Phytohormone action > salicylic acid > perception and signal transduction > receptor protein (NPR3/4)
Lupinus albus, MapMan bin assignment (PLAZA 5.0)

Identifier: 11.8.2.1
Parent bin: Phytohormone action > salicylic acid > perception and signal transduction

Genes assigned to this bin (2):
- Lalb_Chr17g0348171
- Lalb_Chr18g0057771
